Pathway: Pentose phosphate pathway - Herpetosiphon aurantiacus
KEGG pathway hau00030
Organism: Herpetosiphon aurantiacus (Prokaryotes > Bacteria > Chloroflexota > Herpetosiphon)
Projected from a reference pathway through KEGG orthologs, so not all of it need apply to this organism.
Class: Metabolism > Carbohydrate metabolism

The pentose phosphate pathway is a process of glucose turnover that produces NADPH as reducing equivalents and pentoses as essential parts of nucleotides. There are two different phases in the pathway. One is irreversible oxidative phase in which glucose-6P is converted to ribulose-5P by oxidative decarboxylation, and NADPH is generated. The other is reversible non-oxidative phase in which phosphorylated sugars are interconverted to generate xylulose-5P, ribulose-5P, and ribose-5P. Phosphoribosyl pyrophosphate (PRPP) formed from ribose-5P is an activated compound used in the biosynthesis of histidine and purine/pyrimidine nucleotides. This pathway map also shows the Entner-Doudoroff pathway where 6-P-gluconate is dehydrated and then cleaved into pyruvate and glyceraldehyde-3P.

[Pentose phosphate pathway (Pentose phosphate cycle) (module M00004, complete in this genome)]
1) beta-D-Glucose 6-phosphate => D-Glucono-1,5-lactone 6-phosphate. beta-D-Glucose 6-phosphate + NADP+ <=> D-Glucono-1,5-lactone 6-phosphate + NADPH + H+ (R02736, EC 1.1.1.363, 1.1.1.49). Catalysed by glucose-6-phosphate 1-dehydrogenase: Haur_3021. Alternatively: beta-D-Glucose 6-phosphate + NAD+ <=> D-Glucono-1,5-lactone 6-phosphate + NADH + H+ (R10907, EC 1.1.1.363). Catalysed by glucose-6-phosphate 1-dehydrogenase: Haur_3021.
2) D-Glucono-1,5-lactone 6-phosphate => 6-Phospho-D-gluconate. D-Glucono-1,5-lactone 6-phosphate + H2O <=> 6-Phospho-D-gluconate (R02035, EC 3.1.1.31). Catalysed by 6-phosphogluconolactonase: Haur_3023.
3) 6-Phospho-D-gluconate => D-Ribulose 5-phosphate. 6-Phospho-D-gluconate + NADP+ <=> D-Ribulose 5-phosphate + CO2 + NADPH + H+ (R01528, EC 1.1.1.44). Catalysed by 6-phosphogluconate dehydrogenase: Haur_2625. Alternatively: 6-Phospho-D-gluconate + NAD+ <=> D-Ribulose 5-phosphate + CO2 + NADH + H+ (R10221, EC 1.1.1.343). Catalysed by 6-phosphogluconate dehydrogenase: Haur_2625.
4) D-Ribulose 5-phosphate <=> D-Xylulose 5-phosphate (R01529, EC 5.1.3.1). Catalysed by ribulose-phosphate 3-epimerase: Haur_2292.
5) From the product of step 3: D-Ribulose 5-phosphate <=> D-Ribose 5-phosphate. D-Ribose 5-phosphate <=> D-Ribulose 5-phosphate (R01056, EC 5.3.1.6). Catalysed by ribose 5-phosphate isomerase B: Haur_0488.
6) D-Ribose 5-phosphate + D-Xylulose 5-phosphate <=> Sedoheptulose 7-phosphate + D-Glyceraldehyde 3-phosphate. Sedoheptulose 7-phosphate + D-Glyceraldehyde 3-phosphate <=> D-Ribose 5-phosphate + D-Xylulose 5-phosphate (R01641, EC 2.2.1.1). Catalysed by transketolase: Haur_0487.
7) Sedoheptulose 7-phosphate + D-Glyceraldehyde 3-phosphate <=> D-Erythrose 4-phosphate + D-Fructose 6-phosphate (R08575, EC 2.2.1.2). Catalysed by transaldolase: Haur_4411.
8) D-Erythrose 4-phosphate + D-Xylulose 5-phosphate <=> D-Fructose 6-phosphate + D-Glyceraldehyde 3-phosphate. D-Fructose 6-phosphate + D-Glyceraldehyde 3-phosphate <=> D-Erythrose 4-phosphate + D-Xylulose 5-phosphate (R01067, EC 2.2.1.1). Catalysed by transketolase: Haur_0487.
9) D-Fructose 6-phosphate <=> alpha-D-Glucose 6-phosphate. alpha-D-Glucose 6-phosphate <=> D-Fructose 6-phosphate (R13199, EC 5.3.1.9). Catalysed by glucose-6-phosphate isomerase: Haur_4675.
10) alpha-D-Glucose 6-phosphate <=> beta-D-Glucose 6-phosphate (R02739, EC 5.3.1.9). Catalysed by glucose-6-phosphate isomerase: Haur_4675.

[Further reactions]
  D-Fructose 6-phosphate => D-Fructose 1,6-bisphosphate. ATP + D-Fructose 6-phosphate <=> ADP + D-Fructose 1,6-bisphosphate (R00756, EC 2.7.1.11). Catalysed by 6-phosphofructokinase 1: Haur_4102; ATP-dependent phosphofructokinase / diphosphate-dependent phosphofructokinase: Haur_4499.
  D-Fructose 1,6-bisphosphate <=> D-Glyceraldehyde 3-phosphate. D-Fructose 1,6-bisphosphate <=> Glycerone phosphate + D-Glyceraldehyde 3-phosphate (R01068, EC 4.1.2.13). Catalysed by fructose-bisphosphate aldolase, class I: Haur_2944.
  D-Ribose 5-phosphate <=> 5-Phospho-alpha-D-ribose 1-diphosphate. ATP + D-Ribose 5-phosphate <=> AMP + 5-Phospho-alpha-D-ribose 1-diphosphate (R01049, EC 2.7.6.1). Catalysed by ribose-phosphate pyrophosphokinase: Haur_2621, Haur_4488.
  D-Glyceraldehyde => D-Glycerate. D-Glyceraldehyde + H2O + Oxidized ferredoxin <=> D-Glycerate + H+ + Reduced ferredoxin (R08571, EC 1.2.7.5). Catalysed by aldehyde:ferredoxin oxidoreductase: Haur_3590.
  D-Fructose 6-phosphate <=> D-Fructose 1,6-bisphosphate. Diphosphate + D-Fructose 6-phosphate <=> Orthophosphate + D-Fructose 1,6-bisphosphate (R00764, EC 2.7.1.90). Catalysed by ATP-dependent phosphofructokinase / diphosphate-dependent phosphofructokinase: Haur_4499.
  D-Fructose 1,6-bisphosphate => D-Fructose 6-phosphate. D-Fructose 1,6-bisphosphate + H2O <=> D-Fructose 6-phosphate + Orthophosphate (R00762, EC 3.1.3.11). Catalysed by fructose-1,6-bisphosphatase II: Haur_3378.
  alpha-D-Glucose 6-phosphate <=> beta-D-Fructose 6-phosphate (R02740, EC 5.3.1.9). Catalysed by glucose-6-phosphate isomerase: Haur_4675.
  D-Gluconic acid => 6-Phospho-D-gluconate. ATP + D-Gluconic acid <=> ADP + 6-Phospho-D-gluconate (R01737, EC 2.7.1.12). Catalysed by gluconokinase: Haur_3436.
  D-Glycerate => 2-Phospho-D-glycerate. D-Glycerate + ATP <=> 2-Phospho-D-glycerate + ADP (R08572, EC 2.7.1.165). Catalysed by glycerate 2-kinase: Haur_4017.
  alpha-D-Ribose 1-phosphate <=> D-Ribose 5-phosphate (R01057, EC 5.4.2.7). Catalysed by phosphopentomutase: Haur_2847.
  2-Deoxy-D-ribose 1-phosphate <=> 2-Deoxy-D-ribose 5-phosphate (R02749, EC 5.4.2.7). Catalysed by phosphopentomutase: Haur_2847.
  2-Deoxy-D-ribose 5-phosphate <=> D-Glyceraldehyde 3-phosphate. 2-Deoxy-D-ribose 5-phosphate <=> D-Glyceraldehyde 3-phosphate + Acetaldehyde (R01066, EC 4.1.2.4). Catalysed by deoxyribose-phosphate aldolase: Haur_3271.

[Compounds on the reference map, across all species]
Pyruvate; D-Glucose; D-Fructose 6-phosphate; D-Ribose 5-phosphate; D-Glyceraldehyde 3-phosphate; 5-Phospho-alpha-D-ribose 1-diphosphate; D-Ribose; 3-Phospho-D-glycerate; D-Glucono-1,5-lactone; D-Ribulose 5-phosphate; 2-Dehydro-3-deoxy-D-gluconate; beta-D-Glucose; D-Xylulose 5-phosphate; D-Gluconic acid; D-Glycerate; D-Erythrose 4-phosphate; 6-Phospho-D-gluconate; D-Fructose 1,6-bisphosphate; D-Glyceraldehyde; alpha-D-Ribose 1-phosphate; 2-Phospho-D-glycerate; alpha-D-Glucose 6-phosphate; 2-Deoxy-D-ribose 1-phosphate; 2-Deoxy-D-ribose 5-phosphate; D-Ribose 1,5-bisphosphate; beta-D-Glucose 6-phosphate; D-Ribulose 1,5-bisphosphate; 6-Phospho-2-dehydro-D-gluconate; D-Glucono-1,5-lactone 6-phosphate; Deoxyribose; Sedoheptulose; 2-Amino-2-deoxy-D-gluconate; 2-Dehydro-3-deoxy-6-phospho-D-gluconate; Sedoheptulose 7-phosphate; D-arabino-Hex-3-ulose 6-phosphate; 2-Keto-D-gluconic acid; D-Glucosaminate-6-phosphate

[Modules complete in this genome]
  Pentose phosphate pathway (Pentose phosphate cycle) (M00004)
  PRPP biosynthesis, ribose-5P => PRPP (M00005)
  Pentose phosphate pathway, oxidative phase, glucose-6P => ribulose-5P (M00006)
  Pentose phosphate pathway, non-oxidative phase, fructose-6P => ribose-5P (M00007)

[Related pathways]
  Glycolysis / Gluconeogenesis; Pentose and glucuronate interconversions; Galactose metabolism; Purine metabolism; Pyrimidine metabolism; Histidine metabolism; Glyoxylate and dicarboxylate metabolism; Vitamin B6 metabolism
